Organism: Peribacillus glennii. Proteins placed by automatic annotation (unreviewed entries).

Sub-pathway: phenylpyruvate from prephenate
Step 1 of 1: prephenate dehydratase (EC 4.2.1.51). Genes: pheA (D0466_08295, A0A372LIQ8)
  prephenate + H(+) = 3-phenylpyruvate + CO2 + H2O [RHEA:21648]

Pathway: L-phenylalanine biosynthesis (amino-acid biosynthesis) in Peribacillus glennii.
